Methylglyoxal degradation in Zymomonas mobilis subsp. mobilis ZM4 = ATCC 31821

Class: Secondary metabolite metabolism. Proteins placed by automatic annotation (unreviewed entries).

Sub-pathway: (R)-lactate from methylglyoxal
Step 2 of 2: hydroxyacylglutathione hydrolase (EC 3.1.2.6). Genes: gloB (ZMO0759, Q5NPH7)
  an S-(2-hydroxyacyl)glutathione + H2O = a 2-hydroxy carboxylate + glutathione + H(+) [RHEA:21864]
